Organism: Halomonas icarae. Proteins placed by automatic annotation (unreviewed entries).

Member: tRNA (guanine(46)-N(7))-methyltransferase (EC 2.1.1.33). Genes: trmB (GRB80_05830, A0A7X4VZM4)
  guanosine(46) in tRNA + S-adenosyl-L-methionine = N(7)-methylguanosine(46) in tRNA + S-adenosyl-L-homocysteine [RHEA:42708]

Pathway: N(7)-methylguanine-tRNA biosynthesis (trna modification) in Halomonas icarae.
